Organism: Neophocaena asiaeorientalis asiaeorientalis. Proteins placed by automatic annotation (unreviewed entries).

Member: ceramide glucosyltransferase (EC 2.4.1.80). Genes: UGCG (A0A341CGK3)
  an N-acylsphing-4-enine + UDP-alpha-D-glucose = a beta-D-glucosyl-(1<->1')-N-acylsphing-4-enine + UDP + H(+) [RHEA:12088]
  N-(9Z-octadecenoyl)-sphing-4-enine + UDP-alpha-D-xylose = beta-D-xylosyl-(1<->1')-N-(9Z-octadecenoyl)-sphing-4-enine + UDP + H(+) [RHEA:70247]
  UDP-alpha-D-xylose + an N-acylsphing-4-enine = a beta-D-xylosyl-(1<->1')-N-acylsphing-4-enine + UDP + H(+) [RHEA:70243]
Member: sphingomyelin phosphodiesterase (EC 3.1.4.12). Genes: SMPD3 (A0A341AE34)
  a sphingomyelin + H2O = phosphocholine + an N-acylsphing-4-enine + H(+) [RHEA:19253]
  an N-(acyl)-sphingosylphosphocholine + H2O = an N-acyl-sphingoid base + phosphocholine + H(+) [RHEA:45300]
  1-hexadecanoyl-sn-glycero-3-phosphocholine + H2O = 1-hexadecanoyl-sn-glycerol + phosphocholine + H(+) [RHEA:41119]
  1-O-octadecyl-sn-glycero-3-phosphocholine + H2O = 1-O-octadecyl-sn-glycerol + phosphocholine + H(+) [RHEA:39923]
  a sphingosylphosphocholine + H2O = a sphingoid base + phosphocholine + H(+) [RHEA:45296]
  N-(hexadecanoyl)-sphing-4-enine-1-phosphocholine + H2O = N-hexadecanoylsphing-4-enine + phosphocholine + H(+) [RHEA:45644]
  N-(15Z-tetracosenoyl)sphing-4-enine-1-phosphocholine + H2O = N-(15Z-tetracosenoyl)-sphing-4-enine + phosphocholine + H(+) [RHEA:45320]
  N-(tetracosanoyl)-sphing-4-enine-1-phosphocholine + H2O = N-tetracosanoyl-sphing-4-enine + phosphocholine + H(+) [RHEA:45324]
Member: ceramidase (EC 3.5.1.23). Genes: ACER1 (A0A341BIA2), ACER2 (A0A341BL37), LOC112402601 (A0A341BU58), LOC112408008 (A0A341CHA2)
  an N-acylsphing-4-enine + H2O = sphing-4-enine + a fatty acid [RHEA:20856]
  N-(9Z-octadecenoyl)-sphing-4-enine + H2O = sphing-4-enine + (9Z)-octadecenoate [RHEA:41299]
  an N-acylsphinganine + H2O = sphinganine + a fatty acid [RHEA:33551]
Member: sphingosine N-acyltransferase (EC 2.3.1.24). Genes: CERS5 (A0A341ARH0), CERS6 (A0A341CCJ9), CERS2 (A0A341CV26)
  sphing-4-enine + a fatty acyl-CoA = an N-acylsphing-4-enine + CoA + H(+) [RHEA:23768]
  sphinganine + octadecanoyl-CoA = N-(octadecanoyl)-sphinganine + CoA + H(+) [RHEA:36547]
  hexacosanoyl-CoA + sphinganine = N-hexacosanoylsphinganine + CoA + H(+) [RHEA:33351]
  eicosanoyl-CoA + sphinganine = N-eicosanoylsphinganine + CoA + H(+) [RHEA:36555]
  tetracosanoyl-CoA + sphinganine = N-tetracosanoylsphinganine + CoA + H(+) [RHEA:33591]
  docosanoyl-CoA + sphinganine = N-docosanoylsphinganine + CoA + H(+) [RHEA:36535]
  sphing-4-enine + octadecanoyl-CoA = N-octadecanoylsphing-4-enine + CoA + H(+) [RHEA:36691]
Member. Genes: CERS1 (A0A341DB69)
  sphinganine + octadecanoyl-CoA = N-(octadecanoyl)-sphinganine + CoA + H(+) [RHEA:36547]
Member: sphingosine N-acyltransferase (EC 2.3.1.24). Genes: CERS6 (A0A341CCV5)
  sphinganine + octadecanoyl-CoA = N-(octadecanoyl)-sphinganine + CoA + H(+) [RHEA:36547]
  sphing-4-enine + a fatty acyl-CoA = an N-acylsphing-4-enine + CoA + H(+) [RHEA:23768]
  hexacosanoyl-CoA + sphinganine = N-hexacosanoylsphinganine + CoA + H(+) [RHEA:33351]
  eicosanoyl-CoA + sphinganine = N-eicosanoylsphinganine + CoA + H(+) [RHEA:36555]
  tetracosanoyl-CoA + sphinganine = N-tetracosanoylsphinganine + CoA + H(+) [RHEA:33591]
  docosanoyl-CoA + sphinganine = N-docosanoylsphinganine + CoA + H(+) [RHEA:36535]
  sphing-4-enine + octadecanoyl-CoA = N-octadecanoylsphing-4-enine + CoA + H(+) [RHEA:36691]
Member: sphingosine N-acyltransferase (EC 2.3.1.24). Genes: CERS3 (A0A341AE29), CERS4 (A0A341BH70)
  sphinganine + octadecanoyl-CoA = N-(octadecanoyl)-sphinganine + CoA + H(+) [RHEA:36547]
  sphing-4-enine + a fatty acyl-CoA = an N-acylsphing-4-enine + CoA + H(+) [RHEA:23768]
  hexacosanoyl-CoA + sphinganine = N-hexacosanoylsphinganine + CoA + H(+) [RHEA:33351]
  eicosanoyl-CoA + sphinganine = N-eicosanoylsphinganine + CoA + H(+) [RHEA:36555]
  docosanoyl-CoA + sphinganine = N-docosanoylsphinganine + CoA + H(+) [RHEA:36535]
  tetracosanoyl-CoA + sphinganine = N-tetracosanoylsphinganine + CoA + H(+) [RHEA:33591]
  sphing-4-enine + octadecanoyl-CoA = N-octadecanoylsphing-4-enine + CoA + H(+) [RHEA:36691]
Other members. Genes: SPTSSA (A0A341B6G2), SPTSSB (A0A341CX90)

Pathway: sphingolipid metabolism (lipid metabolism) in Neophocaena asiaeorientalis asiaeorientalis.
